Phospholipid biosynthesis in Eleftheria terrae P9846-PB

Genome GCF_030419005.1 (Betaproteobacteria); 7 of 8 orthologous groups present.

- PlsC, 1-acyl-sn-glycerol-3-phosphate acyltransferase (COG0204; EC 2.3.1.51): N7L95_RS05910 (WP_301258892.1, 203 aa), N7L95_RS07325 (WP_301259168.1, 242 aa), N7L95_RS10870 (WP_301260124.1, 258 aa), N7L95_RS16145 (WP_301256281.1, 628 aa), N7L95_RS19940 (WP_301256994.1, 248 aa), N7L95_RS20325 (WP_301257065.1, 208 aa)
  a 1-acyl-sn-glycero-3-phosphate + an acyl-CoA = a 1,2-diacyl-sn-glycero-3-phosphate + CoA
- CdsA, CDP-diglyceride synthetase (COG0575; EC 2.7.7.41): N7L95_RS04495 (WP_301258623.1, 278 aa)
  a 1,2-diacyl-sn-glycero-3-phosphate + CTP + H(+) = a CDP-1,2-diacyl-sn-glycerol + diphosphate
- Cls, Phosphatidylserine/phosphatidylglycerophosphate/cardiolipin synthase (COG1502; EC 2.7.8.8): N7L95_RS03645 (WP_301258463.1, 723 aa), N7L95_RS04110 (WP_301258552.1, 431 aa), N7L95_RS06670 (WP_301259038.1, 249 aa), N7L95_RS07830 (WP_301259262.1, 430 aa), N7L95_RS20585 (WP_301257113.1, 436 aa), N7L95_RS22160 (WP_301257417.1, 422 aa), N7L95_RS22800 (WP_301257532.1, 521 aa)
  a CDP-1,2-diacyl-sn-glycerol + L-serine = a 1,2-diacyl-sn-glycero-3-phospho-L-serine + CMP + H(+)
- Psd, Phosphatidylserine decarboxylase (COG0688; EC 4.1.1.65): N7L95_RS11680 (WP_301259986.1, 289 aa)
  a 1,2-diacyl-sn-glycero-3-phospho-L-serine + H(+) = a 1,2-diacyl-sn-glycero-3-phosphoethanolamine + CO2
- PgsA, Phosphatidylglycerophosphate synthase (COG0558; EC 2.7.8.5): N7L95_RS05375 (WP_301258789.1, 189 aa), N7L95_RS05930 (WP_301258896.1, 205 aa), N7L95_RS18850 (WP_301256790.1, 267 aa)
  a CDP-1,2-diacyl-sn-glycerol + sn-glycerol 3-phosphate = a 1,2-diacyl-sn-glycero-3-phospho-(1'-sn-glycero-3'-phosphate) + CMP + H(+)
- PgpA, Phosphatidylglycerophosphatase A (COG1267; EC 3.1.3.27): N7L95_RS14230 (WP_301255904.1, 184 aa)
  a 1,2-diacyl-sn-glycero-3-phospho-(1'-sn-glycero-3'-phosphate) + H2O = a 1,2-diacyl-sn-glycero-3-phospho-(1'-sn-glycerol) + phosphate
- PgpB, Membrane-associated phospholipid phosphatase (COG0671; EC 3.1.3.27): N7L95_RS05920 (WP_301258894.1, 435 aa), N7L95_RS07850 (WP_301259266.1, 186 aa), N7L95_RS14135 (WP_301255884.1, 262 aa)
  a 1,2-diacyl-sn-glycero-3-phospho-(1'-sn-glycero-3'-phosphate) + H2O = a 1,2-diacyl-sn-glycero-3-phospho-(1'-sn-glycerol) + phosphate
Not found in this genome: PlsB (COG2937)
